Organism: Gloeothece citriformis PCC 7424. Proteins placed by automatic annotation (unreviewed entries).

Member: gamma-glutamyltransferase (EC 2.3.2.2); glutathione gamma-glutamate hydrolase (EC 3.4.19.13). Genes: PCC7424_3168 (B7KCL9), PCC7424_3495 (B7KFH1)
  an N-terminal (5-L-glutamyl)-[peptide] + an alpha-amino acid = 5-L-glutamyl amino acid + an N-terminal L-alpha-aminoacyl-[peptide] [RHEA:23904]
  an S-substituted glutathione + H2O = an S-substituted L-cysteinylglycine + L-glutamate [RHEA:59468]
  glutathione + H2O = L-cysteinylglycine + L-glutamate [RHEA:28807]

Pathway: glutathione metabolism (sulfur metabolism) in Gloeothece citriformis PCC 7424.
